Protoheme biosynthesis in Luteitalea pratensis

Class: Porphyrin-containing compound metabolism. Proteins placed by automatic annotation (unreviewed entries).

Sub-pathway: protoheme from protoporphyrin-IX
Step 1 of 1: protoporphyrin ferrochelatase (EC 4.98.1.1); coproporphyrin ferrochelatase (EC 4.99.1.9). Genes: hemH_1 (LuPra_01816, A0A143PJ48), hemH_2 (LuPra_03691, A0A143PQQ8)
  heme b + 2 H(+) = protoporphyrin IX + Fe(2+) [RHEA:22584]
  Fe-coproporphyrin III + 2 H(+) = coproporphyrin III + Fe(2+) [RHEA:49572]

Not placed at a step:
Member: coproporphyrinogen III oxidase (coproporphyrin-forming) (EC 1.3.3.15). Genes: hemY_1 (LuPra_01817, A0A143PK39), hemY_2 (LuPra_03871, A0A143PR49)
  coproporphyrinogen III + 3 O2 = coproporphyrin III + 3 H2O2 [RHEA:43436]
